AGORA2 Veillonella denticariosi JCM 15641: Galactose metabolism
Organism: Veillonella denticariosi JCM 15641
3 reactions and 5 genes.

- D-galactopyranose 1-phosphate + H+ + UTP <=> Diphosphate + UDP-D-galactose(2-) in the cytosol. Galactose-1-Phosphate Uridylyltransferase (EC 2.7.7.10, 2.7.7.64), encoded by VEHSUH05_RS03970.
- UDPglucose <=> UDP-D-galactose(2-) in the cytosol. UDPglucose 4-Epimerase (EC 5.1.3.2), encoded by VEHSUH05_RS05795 or VEHSUH05_RS00110 or VEHSUH05_RS05780.
- D-Glucose 1-phosphate + H+ + UTP <=> Diphosphate + UDPglucose in the cytosol. UTP-Glucose-1-Phosphate Uridylyltransferase (EC 2.7.7.9), encoded by VEHSUH05_RS05740.